N-acetylneuraminate degradation in Marinomonas polaris DSM 16579

Class: Amino-sugar metabolism. Proteins placed by automatic annotation (unreviewed entries).

Sub-pathway: D-fructose 6-phosphate from N-acetylneuraminate
Step 5 of 5: glucosamine-6-phosphate deaminase (EC 3.5.99.6). Genes: nagB (SAMN02745753_00322, A0A1M4TM10)
  alpha-D-glucosamine 6-phosphate + H2O = beta-D-fructose 6-phosphate + NH4(+) [RHEA:12172]
